# Amino acid metabolism > degradation > cysteine

Organism: Tarenaya hassleriana
Source: MapMan bin assignment (PLAZA 5.0)

Amino acid metabolism > degradation > cysteine > mercaptopyruvate sulfurtransferase (2):
THA.LOC104812362 THA.LOC104813608

Amino acid metabolism > degradation > cysteine > sulfur dioxygenase (1):
- THA.LOC104822594

Amino acid metabolism > degradation > cysteine > cysteine desulfhydrase (3):
THA.LOC104802771 THA.LOC104818753 THA.LOC104802117

Identifier: 4.2.6
Parent bin: Amino acid metabolism > degradation
Child terms with annotated genes: Amino acid metabolism > degradation > cysteine > mercaptopyruvate sulfurtransferase (2); Amino acid metabolism > degradation > cysteine > sulfur dioxygenase (1); Amino acid metabolism > degradation > cysteine > cysteine desulfhydrase (3)
